Pathway: Phenazine biosynthesis - Promicromonospora sp. Populi
KEGG pathway prou00405
Organism: Promicromonospora sp. Populi (Prokaryotes > Bacteria > Actinomycetota > Promicromonospora)
The steps and any description are KEGG's general ones. This genome's genes are matched to them by orthology.
Only part of this genome's gene assignments is listed here.
Class: Metabolism > Biosynthesis of other secondary metabolites

## Reactions
  Chorismate => Anthranilate. Chorismate + L-Glutamine <=> Anthranilate + Pyruvate + L-Glutamate (R00986, EC 4.1.3.27). Catalysed by anthranilate synthase component I: AB1046_06185.
